Organism: Cardamine hirsuta
Source: MapMan bin assignment (PLAZA 5.0)

Genes assigned to this bin (2):
- CARHR092510
- CARHR037670

MapMan bin: Amino acid metabolism > degradation > branched-chain amino acid > branched-chain alpha-keto acid dehydrogenase complex > dihydrolipoamide dehydrogenase component E3
Identifier: 4.2.7.2.3
Parent bin: Amino acid metabolism > degradation > branched-chain amino acid > branched-chain alpha-keto acid dehydrogenase complex
